MapMan bin: Protein modification > phosphorylation > protein serine/threonine phosphatase superfamily > PPM/PP2C Mn/Mg-dependent phosphatase families > clade G phosphatase (DBP)
Species: Digitaria exilis
Database: MapMan bin assignment (PLAZA 5.0)
Identifier: 18.4.25.2.7
Parent bin: Protein modification > phosphorylation > protein serine/threonine phosphatase superfamily > PPM/PP2C Mn/Mg-dependent phosphatase families

Genes assigned to this bin (12):
- Dexi5A01G0013910
- Dexi1B01G0029220
- Dexi3B01G0010450
- Dexi5B01G0014040
- Dexi4A01G0005870
- Dexi4B01G0005010
- Dexi9A01G0030210
- Dexi4A01G0016500
- Dexi4B01G0016280
- Dexi9B01G0029110
- Dexi1A01G0030340
- Dexi3A01G0010270
